DTDP-L-rhamnose biosynthesis in Paracoccus halophilus

Class: Carbohydrate biosynthesis. Proteins placed by automatic annotation (unreviewed entries).

Member: dTDP-4-dehydrorhamnose 3,5-epimerase (EC 5.1.3.13). Genes: IT41_00060 (A0A099F959)
  dTDP-4-dehydro-6-deoxy-alpha-D-glucose = dTDP-4-dehydro-beta-L-rhamnose [RHEA:16969]
Member: dTDP-4-dehydrorhamnose reductase (EC 1.1.1.133). Genes: IT41_00070 (A0A099F807)
  dTDP-beta-L-rhamnose + NADP(+) = dTDP-4-dehydro-beta-L-rhamnose + NADPH + H(+) [RHEA:21796]
